# Phenylalanine metabolism - Guyparkeria sp. TX1
KEGG pathway guy00360
Organism: Guyparkeria sp. TX1
Derived from the reference map by orthology, which does not show that the pathway is active here.
Only part of this genome's gene assignments is listed here.
Class: Metabolism > Amino acid metabolism

## Reactions
  Phenylpyruvate <=> L-Phenylalanine. L-Phenylalanine + 2-Oxoglutarate <=> Phenylpyruvate + L-Glutamate (R00694, EC 2.6.1.9). Catalysed by histidinol-phosphate aminotransferase: hisC (VWP12_08835), hisC (VWP12_10150).
